A KEGG organism pathway
Organism: Microcystis panniformis (Prokaryotes > Bacteria > Cyanobacteriota > Microcystis)
The steps and any description are KEGG's general ones. This genome's genes are matched to them by orthology.

[Reactions]
* beta-Alanine => Pantothenate. ATP + (R)-Pantoate + beta-Alanine <=> AMP + Diphosphate + Pantothenate (R02473, EC 6.3.2.1). Catalysed by pantoate ligase / CMP/dCMP kinase: VL20_6398.
* L-Aspartate => beta-Alanine. L-Aspartate <=> beta-Alanine + CO2 (R00489, EC 4.1.1.11, 4.1.1.15). Catalysed by aspartate 1-decarboxylase: VL20_5467; glutamate decarboxylase: VL20_3662.
* 3-Aminopropanal => beta-Alanine. 3-Aminopropanal + NAD+ + H2O <=> beta-Alanine + NADH + H+ (R00904, EC 1.2.1.3). Catalysed by aldehyde dehydrogenase (NAD+): VL20_6276.
* 4-Aminobutyraldehyde => 4-Aminobutanoate. 4-Aminobutyraldehyde + NAD+ + H2O <=> 4-Aminobutanoate + NADH + H+ (R02549, EC 1.2.1.3). Catalysed by aldehyde dehydrogenase (NAD+): VL20_6276.

This pathway is beta-Alanine metabolism - Microcystis panniformis.
KEGG pathway mpk00410
Class: Metabolism > Metabolism of other amino acids
